Pathway: Pyruvate metabolism - Salinivibrio proteolyticus
KEGG pathway spro00620
Organism: Salinivibrio proteolyticus (Prokaryotes > Bacteria > other Gammaproteobacteria > Salinivibrio)
The steps and any description are KEGG's general ones. This genome's genes are matched to them by orthology.
Class: Metabolism > Carbohydrate metabolism

[Pyruvate oxidation, pyruvate => acetyl-CoA (module M00307, complete in this genome)]
1. Pyruvate + Thiamin diphosphate => 2-(alpha-Hydroxyethyl)thiamine diphosphate. Pyruvate + Thiamin diphosphate <=> 2-(alpha-Hydroxyethyl)thiamine diphosphate + CO2 (R00014, EC 1.2.4.1). Catalysed by pyruvate dehydrogenase E1 component: aceE (N7E60_02365).
2. 2-(alpha-Hydroxyethyl)thiamine diphosphate + Enzyme N6-(lipoyl)lysine <=> [Dihydrolipoyllysine-residue acetyltransferase] S-acetyldihydrolipoyllysine + Thiamin diphosphate (R03270, EC 1.2.4.1). Catalysed by pyruvate dehydrogenase E1 component: aceE.
3. [Dihydrolipoyllysine-residue acetyltransferase] S-acetyldihydrolipoyllysine <=> Acetyl-CoA + Enzyme N6-(dihydrolipoyl)lysine. Acetyl-CoA + Enzyme N6-(dihydrolipoyl)lysine <=> CoA + [Dihydrolipoyllysine-residue acetyltransferase] S-acetyldihydrolipoyllysine (R02569, EC 2.3.1.12). Catalysed by pyruvate dehydrogenase E2 component (dihydrolipoyllysine-residue acetyltransferase): aceF (N7E60_02370).
* Alternative to steps 1-3: Pyruvate => Acetyl-CoA. Pyruvate + CoA + NAD+ <=> Acetyl-CoA + CO2 + NADH + H+ (R00209, EC 1.2.1.104). Catalysed by pyruvate dehydrogenase E1 component: aceE; dihydrolipoyl dehydrogenase: N7E60_01195, lpdA (N7E60_02375); pyruvate dehydrogenase E2 component (dihydrolipoyllysine-residue acetyltransferase): aceF.
4. Enzyme N6-(dihydrolipoyl)lysine <=> Enzyme N6-(lipoyl)lysine. Enzyme N6-(dihydrolipoyl)lysine + NAD+ <=> Enzyme N6-(lipoyl)lysine + NADH + H+ (R07618, EC 1.8.1.4). Catalysed by dihydrolipoyl dehydrogenase: N7E60_01195, lpdA.

[Phosphate acetyltransferase-acetate kinase pathway, acetyl-CoA => acetate (module M00579, complete in this genome)]
1. Acetyl-CoA <=> Acetyl phosphate. Acetyl-CoA + Orthophosphate <=> CoA + Acetyl phosphate (R00230, EC 2.3.1.8). Catalysed by phosphate acetyltransferase: N7E60_14120; phosphate acetyltransferase: pta (N7E60_04385).
2. Acetyl phosphate <=> Acetate. ATP + Acetate <=> ADP + Acetyl phosphate (R00315, EC 2.7.2.1). Catalysed by acetate kinase: N7E60_04390, N7E60_14115, N7E60_16895.

[CAM (Crassulacean acid metabolism), dark (module M00168, complete in this genome)]
1. Phosphoenolpyruvate + CO2 => Oxaloacetate. Orthophosphate + Oxaloacetate <=> H2O + Phosphoenolpyruvate + CO2 (R00345, EC 4.1.1.31). Catalysed by phosphoenolpyruvate carboxylase: ppc (N7E60_01160).
2. Oxaloacetate <=> (S)-Malate. (S)-Malate + NAD+ <=> Oxaloacetate + NADH + H+ (R00342, EC 1.1.1.37). Catalysed by malate dehydrogenase: mdh (N7E60_12435).

[Further reactions]
* (S)-Malate <=> Pyruvate + CO2. (S)-Malate + NADP+ <=> Pyruvate + CO2 + NADPH + H+ (R00216, EC 1.1.1.40). Catalysed by malate dehydrogenase (oxaloacetate-decarboxylating)(NADP+): N7E60_01125.
* Phosphoenolpyruvate => Pyruvate. ATP + Pyruvate <=> ADP + Phosphoenolpyruvate (R00200, EC 2.7.1.40). Catalysed by pyruvate kinase: pyk (N7E60_05570), pykF (N7E60_12245).
* Acetyl phosphate => Acetate. Acetyl phosphate + H2O <=> Acetate + Orthophosphate (R00317, EC 3.6.1.7). Catalysed by acylphosphatase: yccX (N7E60_06240).
* Acetyl-CoA + Formate <=> Pyruvate. Acetyl-CoA + Formate <=> CoA + Pyruvate (R00212, EC 2.3.1.54). Catalysed by formate C-acetyltransferase: pflB (N7E60_04445).
* Acetate <=> Acetyl adenylate. ATP + Acetate <=> Diphosphate + Acetyl adenylate (R00316, EC 6.2.1.1). Catalysed by acetyl-CoA synthetase: acs (N7E60_13075).
* Acetyl adenylate <=> Acetyl-CoA. Acetyl adenylate + CoA <=> AMP + Acetyl-CoA (R00236, EC 6.2.1.1). Catalysed by acetyl-CoA synthetase: acs.
* Acetyl-CoA => Acetoacetyl-CoA. 2 Acetyl-CoA <=> CoA + Acetoacetyl-CoA (R00238, EC 2.3.1.9). Catalysed by acetyl-CoA C-acetyltransferase: N7E60_03315.
* Acetyl-CoA => (S)-Malate. (S)-Malate + CoA <=> Acetyl-CoA + H2O + Glyoxylate (R00472, EC 2.3.3.9). Catalysed by malate synthase: aceB (N7E60_11225).
* (S)-Malate <=> Pyruvate. (S)-Malate + NAD+ <=> Pyruvate + CO2 + NADH + H+ (R00214, EC 1.1.1.38). Catalysed by malate dehydrogenase (oxaloacetate-decarboxylating): N7E60_07260.
* Acetyl-CoA => Malonyl-CoA. ATP + Acetyl-CoA + HCO3- <=> ADP + Orthophosphate + Malonyl-CoA (R00742, EC 6.4.1.2). Catalysed by acetyl-CoA carboxylase, biotin carboxylase subunit: accC (N7E60_13090); acetyl-CoA carboxylase carboxyl transferase subunit alpha: accA (N7E60_03515); acetyl-CoA carboxylase carboxyl transferase subunit beta: accD (N7E60_10495); acetyl-CoA carboxylase biotin carboxyl carrier protein: accB (N7E60_13085).
* Acetyl-CoA => alpha-Isopropylmalate. alpha-Isopropylmalate + CoA <=> Acetyl-CoA + 3-Methyl-2-oxobutanoic acid + H2O (R01213, EC 2.3.3.13). Catalysed by 2-isopropylmalate synthase: leuA (N7E60_12300).
* Pyruvate <=> (R)-Lactate. (R)-Lactate + Quinone <=> Pyruvate + Hydroquinone (R11591, EC 1.1.5.12). Catalysed by D-lactate dehydrogenase (quinone): dld (N7E60_06990).
* (R)-Lactate <=> Pyruvate. (R)-Lactate + NAD+ <=> Pyruvate + NADH + H+ (R00704, EC 1.1.1.28). Catalysed by D-lactate dehydrogenase (quinone): dld; D-lactate dehydrogenase: N7E60_17260.
* Oxaloacetate <=> Phosphoenolpyruvate. ATP + Oxaloacetate <=> ADP + Phosphoenolpyruvate + CO2 (R00341, EC 4.1.1.49). Catalysed by phosphoenolpyruvate carboxykinase (ATP): pckA (N7E60_13405).
* Phosphoenolpyruvate => Pyruvate. Nucleoside triphosphate + Pyruvate <=> NDP + Phosphoenolpyruvate (R02320, EC 2.7.1.40). Catalysed by pyruvate kinase: pyk, pykF.
* Oxaloacetate => Pyruvate. Oxaloacetate + 2 Sodium cation <=> Pyruvate + CO2 + 2 Sodium cation (R12212, EC 7.2.4.2). Catalysed by oxaloacetate decarboxylase (Na+ extruding) subunit alpha: oadA (N7E60_03075); oxaloacetate decarboxylase (Na+ extruding) subunit gamma: N7E60_03070; carboxybiotin decarboxylase: N7E60_03080.
* (S)-Malate <=> Fumarate. (S)-Malate <=> Fumarate + H2O (R01082, EC 4.2.1.2). Catalysed by fumarate hydratase, class I: N7E60_07825; fumarate hydratase, class II: N7E60_14805.
* Fumarate => Succinate. Quinone + Succinate <=> Hydroquinone + Fumarate (R02164, EC 1.3.5.1). Catalysed by succinate dehydrogenase flavoprotein subunit: frdA (N7E60_12870); succinate dehydrogenase iron-sulfur subunit: N7E60_12875; succinate dehydrogenase subunit C: frdC (N7E60_12880); succinate dehydrogenase subunit D: frdD (N7E60_12885).
* Acetaldehyde <=> Acetyl-CoA. Acetaldehyde + CoA + NAD+ <=> Acetyl-CoA + NADH + H+ (R00228, EC 1.2.1.10). Catalysed by acetaldehyde dehydrogenase / alcohol dehydrogenase: adhE (N7E60_09800).
* Acetaldehyde <=> Acetate. Acetaldehyde + NADP+ + H2O <=> Acetate + NADPH + H+ (R00711, EC 1.2.1.-). Catalysed by aldehyde dehydrogenase: N7E60_12610.
* Ethanol <=> Acetaldehyde. Ethanol + NAD+ <=> Acetaldehyde + NADH + H+ (R00754, EC 1.1.1.1). Catalysed by S-(hydroxymethyl)glutathione dehydrogenase / alcohol dehydrogenase: N7E60_16840; acetaldehyde dehydrogenase / alcohol dehydrogenase: adhE; alcohol dehydrogenase: yiaY (N7E60_17265).
* (R)-S-Lactoylglutathione => (R)-Lactate. (R)-S-Lactoylglutathione + H2O <=> Glutathione + (R)-Lactate (R01736, EC 3.1.2.6). Catalysed by hydroxyacylglutathione hydrolase: gloB (N7E60_03650), N7E60_07625.
* (R)-S-Lactoylglutathione <=> Methylglyoxal. (R)-S-Lactoylglutathione <=> Glutathione + Methylglyoxal (R02530, EC 4.4.1.5). Catalysed by lactoylglutathione lyase: gloA (N7E60_10055).

[Other genes on the map]
* N7E60_14555: fumarylacetoacetate hydrolase family protein [K29029; EC 5.3.2.2]

[Compounds on the reference map, across all species]
Pyruvate; Acetyl-CoA; Acetate; Oxaloacetate; Succinate; Formate; Thiamin diphosphate; Phosphoenolpyruvate; Malonyl-CoA; Acetaldehyde; Fumarate; (S)-Malate; (S)-Lactate; Acetyl phosphate; (R)-Lactate; Acetoacetyl-CoA; (S)-Lactaldehyde; Ethanol; Methylglyoxal; (R)-Lactaldehyde; (R)-2-Hydroxybutane-1,2,4-tricarboxylate; (R)-2-Ethylmalate; alpha-Isopropylmalate; Acetylenedicarboxylate; (R)-S-Lactoylglutathione; 2-Hydroxyethylenedicarboxylate; 2-(alpha-Hydroxyethyl)thiamine diphosphate; Acetyl adenylate; 2-Propylmalate; Enzyme N6-(lipoyl)lysine; Enzyme N6-(dihydrolipoyl)lysine; [Dihydrolipoyllysine-residue acetyltransferase] S-acetyldihydrolipoyllysine

[Modules complete in this genome]
* Phosphate acetyltransferase-acetate kinase pathway, acetyl-CoA => acetate (M00579)
* CAM (Crassulacean acid metabolism), dark (M00168)
* Pyruvate oxidation, pyruvate => acetyl-CoA (M00307)

[Related pathways]
* Glycolysis / Gluconeogenesis; Citrate cycle (TCA cycle); Fatty acid biosynthesis; Alanine, aspartate and glutamate metabolism; Glycine, serine and threonine metabolism; Valine, leucine and isoleucine biosynthesis; Lysine biosynthesis; Glyoxylate and dicarboxylate metabolism; Propanoate metabolism; Butanoate metabolism; Nicotinate and nicotinamide metabolism
